Organism: Sphingomonas oligophenolica. Proteins placed by automatic annotation (unreviewed entries).

Other members. Genes: efp (EAH84_07715, A0A502CIV5)

Pathway: polypeptide chain elongation (protein biosynthesis) in Sphingomonas oligophenolica.
